One subsystem of 187982.4 (emmamglass/ProbioticsAndWomensHealth), a genome-scale metabolic model of Amycolatopsis palatopharyngis: 11 reactions and 15 genes.
The model file names no subsystems; reactions are grouped by the subsystem or pathway that their identifiers have in BiGG, VMH, KEGG or MetaCyc, so a group may be only a fragment of its pathway.
Gene identifiers with a prefix, such as amd:AMED_7880, appear to be sequence matches in KEGG and can belong to other species.

reaction | equation | compartment | EC | gene rule | PMID
PYRIDOXINE-4-DEHYDROGENASE-RXN | Pyridoxol + NADP <-> Pyridoxal + NADPH + H+ | cytosol | 1.1.1.65 | amd:AMED_7880 or ami:Amir_5317 or noa:BKM31_22690 or rru:Rru_A1059 or bur:Bcep18194_B1236 | -
O-Phospho-4-hydroxy-L-threonine phospho-lyase (adding water) | 4-(Phosphonooxy)-threonine + H2O -> 4-Hydroxy-L-threonine + Phosphate | cytosol | 4.2.3.1 | psuu:Psuf_059970 or amq:AMETH_1339 or pmad:BAY61_08925 or svc:STVA_47750 | -
O-Phospho-4-hydroxy-L-threonine:2-oxoglutarate aminotransferase | 4-(Phosphonooxy)-threonine + 2-Oxoglutarate <-> 2-Oxo-3-hydroxy-4-phosphobutanoate + L-Glutamate | cytosol | 2.6.1.52 | amyy:YIM_03790 | -
NAD-dependent threonine 4-phosphate dehydrogenase | NAD + 4-(Phosphonooxy)-threonine <-> 2-Amino-3-oxo-4-phosphonooxybutyrate + NADH + H+ | cytosol | 1.1.1.262 | axn:AX27061_1726 or rhj:HZY79_12550 | -
rxn05116 | H+ + 2-Amino-3-oxo-4-phosphonooxybutyrate -> CO2 + 3-Amino-2-oxopropyl phosphate | cytosol | - | axn:AX27061_1726 or rhj:HZY79_12550 | -
pyridoxine 5'-phosphate synthase | 3-Amino-2-oxopropyl phosphate + 1-deoxy-D-xylulose5-phosphate -> Pyridoxine phosphate + 2 H2O + Phosphate + H+ | cytosol | 2.6.99.2 | htl:HPTL_0364 | -
1.4.3.5 (Plastidal) | O2 + Pyridoxine phosphate -> Pyridoxal phosphate + H2O2 | cytosol | 1.4.3.5 | aab:A4R43_25585 | -
1.4.3.5 (Plastidal) | Pyridoxamine phosphate + H2O + O2 -> NH3 + Pyridoxal phosphate + H2O2 | cytosol | 1.4.3.5 | aab:A4R43_25585 | -
Pyridoxine:oxygen oxidoreductase (deaminating) | O2 + Pyridoxol -> H2O2 + Pyridoxal | cytosol | 1.1.3.12, 1.4.3.5 | aab:A4R43_25585 | -
Pyridoxamine:oxygen oxidoreductase (deaminating) | PM + H2O + O2 -> NH3 + H2O2 + Pyridoxal | cytosol | 1.4.3.5 | aab:A4R43_25585 | -
2-(Acetamidomethylene)Succinate Amidohydrolase (Deaminating, Decarboxylating) | 2-(Acetamidomethylene)succinate + 2 H2O + H+ -> CO2 + NH3 + Acetate + 4-Oxobutanoate | cytosol | 3.5.1.29 | mam:Mesau_02079 | -

Genes: amd:AMED_7880, ami:Amir_5317, noa:BKM31_22690, rru:Rru_A1059, bur:Bcep18194_B1236, htl:HPTL_0364, psuu:Psuf_059970, amq:AMETH_1339, pmad:BAY61_08925, svc:STVA_47750, amyy:YIM_03790, axn:AX27061_1726, rhj:HZY79_12550, aab:A4R43_25585, mam:Mesau_02079

Subsystem: Vitamin B6 metabolism